L-leucine biosynthesis in Flammeovirga aprica JL-4

Class: Amino-acid biosynthesis. Proteins placed by automatic annotation (unreviewed entries).

Sub-pathway: L-leucine from 3-methyl-2-oxobutanoate
Step 2 of 4: 3-isopropylmalate dehydratase (EC 4.2.1.33). Genes: leuC (HHU12_27935, A0A7X9RZZ8), leuD (HHU12_27930, A0A7X9S061)
  (2R,3S)-3-isopropylmalate = (2S)-2-isopropylmalate [RHEA:32287]
Step 3 of 4: 3-isopropylmalate dehydrogenase (EC 1.1.1.85). Genes: leuB (HHU12_27925, A0A7X9S005)
  (2R,3S)-3-isopropylmalate + NAD(+) = 4-methyl-2-oxopentanoate + CO2 + NADH [RHEA:32271]
Step 4 of 4: branched-chain-amino-acid transaminase (EC 2.6.1.42). Genes: ilvE (HHU12_10545, A0A7X9P2L3), HHU12_09285 (A0A7X9P355)
  L-leucine + 2-oxoglutarate = 4-methyl-2-oxopentanoate + L-glutamate [RHEA:18321]
  L-valine + 2-oxoglutarate = 3-methyl-2-oxobutanoate + L-glutamate [RHEA:24813]
  L-isoleucine + 2-oxoglutarate = (S)-3-methyl-2-oxopentanoate + L-glutamate [RHEA:24801]
